Guanine degradation in Sinocyclocheilus rhinocerous

Class: Purine metabolism. Proteins placed by automatic annotation (unreviewed entries).

Sub-pathway: xanthine from guanine
Step 1 of 1: guanine deaminase (EC 3.5.4.3). Genes: gda (A0A673JDP7)
  guanine + H2O + H(+) = xanthine + NH4(+) [RHEA:14665]

Not placed at a step:
Other members. Genes: gda (A0A673JDP2)
